miR-23-3p (seed UCACAUU)
Mus musculus, TargetScanHuman 8.0

Members: mmu-miR-23a-3p AUCACAUUGCCAGGGAUUUCC; mmu-miR-23b-3p AUCACAUUGCCAGGGAUUACC

Method: default predictions from seed matches in 3' UTRs; a lower score predicts stronger repression; sites lie in this species' sequence aligned to the human 3' UTR, and genes are matched by the human symbol

Cumulative weighted context++ score -0.4 or lower (66):
- Asf1a (anti-silencing function 1A histone chaperone)
- Auh (AU RNA binding protein/enoyl-coenzyme A hydratase)
- Blcap (bladder cancer associated protein)
- Bora (bora, aurora kinase A activator)
- C12orf23
- Ca2 (carbonic anhydrase 2)
- Cav2 (caveolin 2)
- Ccm2 (cerebral cavernous malformation 2)
- Ccng1 (cyclin G1)
- Ccnh (cyclin H)
- Cfl2 (cofilin 2, muscle)
- Chst10 (carbohydrate sulfotransferase 10)
- Cpsf4 (cleavage and polyadenylation specific factor 4)
- Crlf3 (cytokine receptor-like factor 3)
- Ctcf (CCCTC-binding factor)
- Dhrs11 (dehydrogenase/reductase 11)
- Elf5 (E74-like factor 5)
- Etnk1 (ethanolamine kinase 1)
- Fas (Fas cell surface death receptor)
- Fut4 (fucosyltransferase 4)
- Fut9 (fucosyltransferase 9)
- Gmfb (glia maturation factor, beta)
- Gpr22 (G protein-coupled receptor 22)
- Hmgb2 (high mobility group box 2)
- Hmgn2 (high mobility group nucleosomal binding domain 2)
- Igsf8 (immunoglobulin superfamily, member 8)
- Isca2 (iron-sulfur cluster assembly 2)
- KIAA1467
- Lamp1 (lysosomal-associated membrane protein 1)
- Mab21l2 (mab-21-like 2)
- Mrc1 (mannose receptor, C type 1)
- MRC1L1
- Myh1 (myosin, heavy polypeptide 1, skeletal muscle, adult)
- Myh2 (myosin, heavy polypeptide 2, skeletal muscle, adult)
- Nacc2 (nucleus accumbens associated 2, BEN and BTB (POZ) domain containing)
- Nap1l5 (nucleosome assembly protein 1-like 5)
- Nek6 (NIMA (never in mitosis gene a)-related expressed kinase 6)
- Nrgn (neurogranin)
- Nrxn3 (neurexin III)
- Nus1 (NUS1 dehydrodolichyl diphosphate synthase subunit)
- Ormdl1 (ORM1-like 1 (S. cerevisiae))
- Pde4b (phosphodiesterase 4B, cAMP specific)
- Pde7a (phosphodiesterase 7A)
- Ppm1d (protein phosphatase 1D magnesium-dependent, delta isoform)
- Rab39b (RAB39B, member RAS oncogene family)
- Rbm25 (RNA binding motif protein 25)
- RPA3-AS1
- Rras2 (RAS oncogene related 2)
- Satb1 (special AT-rich sequence binding protein 1)
- Sh3bgrl (SH3-binding domain glutamic acid-rich protein like)
- Slc6a14 (solute carrier family 6 (neurotransmitter transporter), member 14)
- Smim18 (small integral membrane protein 18)
- Snx5 (sorting nexin 5)
- Sys1 (SYS1 Golgi-localized integral membrane protein homolog (S. cerevisiae))
- Tfpi2 (tissue factor pathway inhibitor 2)
- Tfrc (transferrin receptor)
- Thap12 (THAP domain containing 12)
- Tnfaip6 (tumor necrosis factor alpha induced protein 6)
- Top1 (topoisomerase (DNA) I)
- Tox3 (TOX high mobility group box family member 3)
- Vamp8 (vesicle-associated membrane protein 8)
- Vrk3 (vaccinia related kinase 3)
- Wbp2 (WW domain binding protein 2)
- Zfp655 (zinc finger protein 655)
- Zfp667 (zinc finger protein 667)
- ZNF225

Score from -0.4 to -0.2 (182):
Adhfe1, Akap12, Aldh1a2, Ano4, Apold1, ASAH2B, Atp11b, Atp6v1d, Atxn7l3b, B3galt2, B3GNT1, Btaf1, Btla, C3orf52, C8orf58, Capn6, Casd1, Casp7, Cbln1, Ccl22, Ccl7, Ccnt2, Cdc40, Cdk17, Celf2,
Cemip2, Cfdp1, Cggbp1, Chst7, Cib2, Cldn12, Clec1a, Clk3, Colq, Csnk2a2, Ctnnbip1, Cul3, Dhx15, Dip2c, Dlgap1, Dnajc6, Dusp5, Ebf3, Egr3, Eif3a, Elf2, Elovl3, Entpd5, Eomes, Fbxo30,
Fbxo32, Fosb, Gnpda1, Golph3l, Grem2, Gxylt1, Has2, Hdx, Hnf4g, Hook2, Hoxa11, Hoxa3, Hoxb4, Htr2a, Htr2c, Il6ra, Ippk, Irf1, Irf2, Katnal1, Kbtbd8, Kcnip4, Kcnk5, Kdm6a, Klf3,
Kmt5a, Kpna4, Lhx4, Lmnb1, Lpar1, Lrch1, Lrig1, Maf, Mapre1, Marcksl1, Mcfd2, Mdfi, Mdfic, Meis1, Micu3, Mpzl3, Mtf1, Myct1, Ncoa2, Ncoa6, Ndfip2, Nek7, Nol4, Nr6a1, Nrxn1,
Nsd2, Nuak2, Nxph2, Obi1, Pak2, Paqr9, Pcdha4, Pdia6, Pigs, Pik3r3, Pou4f2, Ppp1cb, Ppp1r12a, Ppp1r13b, Ppp2r5e, Prdm10, Psme3, Ptger4, Ptp4a2, Rad17, Rai14, Rap1a, Rap2b, Rbm18, Rcn1,
Robo1, Rora, Rufy2, Rxrg, Satb2, Sec14l1, Sema6d, Sft2d1, Sh3bgr, Skap2, Slc1a1, Slc72a1, Sms, Socs6, Spry2, Spsb4, Stard3nl, Stat5b, Stk4, Stx12, Stx17, Sumf1, Tcf20, Tenm1, Tent5a,
Tgfa, Timm8b, Tmem131l, Tmem170, Tmem170b, Tmod1, Tnfaip3, Tnks2, Tnrc6a, Tox, Tpst1, Trappc6b, Trib1, Trim63, Ttc7b, Ube2d1, Vkorc1l1, Vti1b, Wdr37, Whamm, Wtap, Yes1, Zbtb18, Zbtb34, Zbtb37,
Zc3h12c, Zc3h13, Zcchc2, Zdbf2, Zic1, Zic5, ZNF395

Score weaker than -0.2, or not scored (691):
4933427D14Rik, Aak1, Abca1, Abl2, Abraxas2, AC026703.1, Acvr1c, Acvr2b, Adam10, Adam19, Adam23, Adamts5, Adgrg2, Adgrl2, Adra2a, Adra2b, Afdn, Aff1, Ago3, Alas1, Aldh1l2, Ambra1, Ammecr1, Ankfy1, Ankhd1,
Ankrd50, Ankrd52, Antxr2, Apba2, Appbp2, Arel1, Arhgap20, Arhgap27, Arhgap31, Arhgef5, Arid3b, Arl8b, Arnt2, Arpp19, Asah2, Asap1, Aspa, Asxl3, Atmin, Atp6v1b2, Atp6v1e1, Atrn, Atxn1, Atxn7, Atxn7l3,
Auts2, Azin1, Bbx, Bcl9l, Bend3, Bet1, Bicd2, Bltp3b, Bmp2k, Bnc2, Bnip2, Bnip3l, Brwd1, Btbd7, C1ql3, C20orf112, C2orf69, C4orf29, C6orf62, Cacul1, Cadm1, Cadm2, Cadm3, Calcr, Calcrl,
Calml4, Caprin1, Cbfa2t2, Cbfa2t3, Cblb, Ccar1, Ccdc171, Ccdc6, Ccnd1, Ccnl2, Cds2, Celf1, Cep128, Cep350, Cep63, Cep85l, Chd7, Chst15, Chsy1, Chsy3, Chuk, Clcn3, Clcn6, Cmip, Cnot2,
Cnot6l, Col11a2, Col4a1, Col4a4, Col6a1, Colec10, Cox16, Cpd, Cpeb2, Cpeb3, Cpeb4, Cramp1, Crebbp, Crebzf, Crim1, Crk, Crtap, Cs, Csnk1g1, Csnk1g3, Csnk2a1, Csrnp2, Cttnbp2nl, Cyb5r1, Dab2ip,
Dach1, Dcbld2, Dchs2, Dcun1d1, Ddx4, Ddx5, Dennd5a, Diaph2, Diras2, Dlg2, Dlgap2, Dlx1, Dmbx1, Dmxl1, Dnajb5, Dnajc11, Dnm3, Dnmt3a, Dock3, Dock7, Dpp10, Dyrk2, Ebf1, Ednrb, Eea1,
Egln2, Egr1, Eif1, Eif4e3, Eif4ebp2, Eif4enif1, Elavl4, Elf4, Elk3, Ell2, Elovl6, Enc1, Epas1, Epc1, Epg5, Epha5, Epn1, Eps15, Erbb4, Erbin, Erlin1, Erlin2, Ero1a, Esrp1, Etf1,
Etfbkmt, Etv1, Evx2, Exoc3l4, Exoc5, Eya1, Fam199x, Fam222b, Fbn1, Fbn2, Fbxl14, Fbxo10, Fbxo11, Fbxo9, Fgf14, Fgf2, Fign, Fli1, Fmr1, Fnbp1l, Fnip1, Fnip2, Foxk1, Foxl2, Foxo4,
Foxp2, Frat1, Frat2, Frem1, Frmd5, Fstl4, Fubp3, Fzd5, G2e3, G3bp2, Gabrb3, Gap43, Gcc1, Gcnt4, Gdf7, Ggnbp2, Gja1, Glce, Glyctk, Glyr1, Gmps, Gnaz, Gng2, Gnpnat1, Gpbp1,
Gpc4, Gpr135, Gpr75, Gprc5b, Gpsm1, Gramd1b, Grem1, Grhl1, Grk2, Grk5, Grm5, Gsk3b, H13, Hand2, Hexim1, Hic1, Hif1an, Hipk2, Hipk3, Hivep2, Hmga2, Hnrnpa2b1, Hnrnpu, Hoxa1, Hoxb5,
Hoxc11, Hoxd10, Hs6st2, Hs6st3, Hsp90b1, Hspa12a, Hycc2, Iba57, Id4, Idh1, Igdcc3, Il11, Ino80d, Inpp5a, Ints2, Intu, Ipmk, Ipo5, Isl1, Ism1, Itga1, Itgb8, Itpk1, Jade1, Jak1,
Jam3, Jarid2, Jazf1, Jmjd1c, Kcnb1, Kcnh1, Kcnk3, Kdm4a, Kdm7a, KIAA1737, KIAA1958, Kitl, Klhdc2, Klhl15, Klhl18, Klhl28, Klhl5, Kmt2d, Kpna1, Kpna3, Kpnb1, Ksr1, Lbr, Ldb2, Lgsn,
Lhfpl2, Lin28b, Lman2, Lmod3, Lonrf3, Lpgat1, Lpin1, Lpp, Lrch2, Lrp5, Lrrc4, Lsamp, Lypla1, M6pr, Macc1, Macf1, Madd, Mageb10-ps, Magi1, Maml1, Maml2, Map1b, Map3k1, Map3k21, Map3k3,
Map3k5, Map4k4, Map7d1, Mapre2, Marchf7, Marcks, Mat2a, Mbd5, Mbtd1, Mcm3ap, Med12l, Med14, Med7, Mef2a, Mef2c, Meis2, Mepce, Met, Mfap3l, Mfhas1, Mgat3, Mid2, Midn, Mitf, Mms19,
Mogs, Morc4, Mphosph9, Mrc2, Mrs2, Msi1, Msl2, Msmo1, Mtmr7, Mtss1, Myh4, Myo6, Myo9a, Naa15, Naa50, Nacc1, Nap1l1, Ncoa1, Ndrg4, Ndst1, Ndufa3, Nfia, Nfib, Nfix, Nkap,
Nkx2-1, Nkx3-2, Nlgn1, Nova2, Npepps, Npr3, Nr2c1, Nrk, Nt5dc3, Nuak1, Nudt10, Nudt3, Nufip2, Nup50, Nxf1, Ogfrl1, Osbpl8, Otp, Otub1, Otud4, Pak6, Palld, Pals1, Papolg, Pax9,
Pbrm1, Pbx1, Pcdh19, Pcdha1, Pcdha10, Pcdha11, Pcdha12, Pcdha2, Pcdha3, Pcdha5, Pcdha6, Pcdha7, Pcdha8, Pcdha9, Pcdhac1, Pcdhac2, Pcf11, Pck2, Pcnp, Pdcd4, Pde10a, Pde3a, Pgr, Phactr2, Phf19,
Phf21b, Picalm, Pik3c2a, Pik3cb, Pip4k2b, Pitpna, Pja2, Pkdcc, Pkia, Pknox1, Pkp4, Plcxd3, Plekha3, Plekhf2, Plekhh2, Plpbp, Pnma1, Poldip2, Pou2f1, Pou6f2, Ppargc1a, Ppif, Ppl, Ppp1r16b, Ppp1r3b,
Ppp4r3b, Ppp6c, Prdm1, Prelid2, Prickle2, Prkca, Prkce, Prkd3, Prpf4b, Prps1, Prr14l, Prrc2b, Prrg4, Pten, Ptgfr, Ptk2b, Ptpn14, Ptprg, Pura, Purb, Pwwp2a, Pxdn, Qki, Qser1, Rab11fip2,
Rab35, Rad21, Rad23b, Rap1b, Rapgef2, Rbm27, Rbm47, Rbpms2, Rcor1, Reep1, Relch, Reps2, Retreg2, Retreg3, Rnf150, Rnf43, Robo2, Rock2, RP11-766F14.2, Rprd2, Rsbn1, Rsbn1l, Rtcb, Rtf1, Runx1t1,
Runx2, Rybp, S100pbp, Safb, Safb2, Sbno1, Sec23ip, Sec24a, Sec31b, Sema4b, Sepsecs, Septin3, Serinc4, Serinc5, Sesn2, Sesn3, Setd1b, Setd2, Setx, Sgk1, Sh3pxd2a, Sh3pxd2b, Sik1, Sipa1l1, Sirpa,
Six2, Six4, Slc16a10, Slc16a2, Slc25a36, Slc25a53, Slc26a9, SLC2A4RG, Slc30a1, Slc30a7, Slc30a9, Slc38a1, Slc39a10, Slc4a4, Slc4a7, Slc6a2, Slc7a1, Slc7a6os, Slc8a1, Slc9a7, Slit1, Smad3, Smad5, Smarcc1, Smurf2,
Snrpc, Snx22, Snx27, Snx30, Snx6, Sox11, Sox5, Sox6, Spcs2, Spock1, Srgap1, Srgap3, Srpk2, Ssbp2, St7l, Stam, Stat1, Stau2, Stim2, Stk35, Stk38, Stk38l, Strn, Suco, Sv2a,
Swt1, Syncrip, Syngap1, Synj1, Tab2, Tab3, Tacr3, Tada1, Tal2, Tanc2, Taok1, Tax1bp1, Tbc1d15, Tbc1d30, Tbc1d9, Tbr1, Tead1, Tenm4, Tent4b, Tet2, Tet3, Tgfb2, Tgfbr2, Tgfbr3, Tgif1,
Thap2, Thbs2, Tia1, Tjp1, Tktl2, Tlk1, Tmed7, Tmem120b, Tmem127, Tmem169, Tmem38b, Tmem64, Tmem87b, Tmtc3, Tnpo1, Tnrc6b, Tnrc6c, Tor1a, Tor2a, Tpd52, Tpm3, Trabd2b, Trat1, Trhde, Triobp,
Trrap, Tshz3, Tsn, Tulp4, Tusc2, Txnrd1, Uba6, Ube2d3, Ube2o, Ubn2, Ubr3, Uchl3, Uhmk1, Ulk2, Usp24, Usp31, Usp46, Usp5, Usp53, Uty, Uvrag, Vapa, Vapb, Vcan, Vgll3,
Vsnl1, Wac, Wasf2, Wasl, Wbp4, Wdfy1, Wdfy2, Wdr33, Wee1, Wnk1, Wnk3, Xiap, Xkrx, Yipf6, Yod1, Ythdf3, Ywhag, Zbtb1, Zbtb11, Zbtb16, Zbtb2, Zbtb43, Zbtb44, Zeb1, Zfhx3,
Zfhx4, Zfp354c, Zfp423, Zfp512b, Zfp579, Zfp652, Zfp654, Zfp697, Zmym2, ZNF226, ZNF286B, ZNF292, ZNF469, ZNF839, Znrf2, Znrf3
